# Biosynthesis of various antibiotics - Adhaeretor mobilis
KEGG pathway amob00998
Organism: Adhaeretor mobilis (Prokaryotes > Bacteria > Planctomycetota > Adhaeretor)
Derived from the reference map by orthology, which does not show that the pathway is active here.
Class: Metabolism > Biosynthesis of other secondary metabolites

## Reactions
  Anthraniloyl-CoA => 2-Methylquinolin-4-ol. Anthraniloyl-CoA + 2 Malonyl-CoA <=> 2-Methylquinolin-4-ol + 3 CO2 + 3 CoA (R12049, EC 2.3.1.-). Catalysed by acyl carrier protein: acpP_1 (HG15A2_00940), acpP_2 (HG15A2_17340), acpP_3 (HG15A2_38060).
  O-Phospho-L-serine => N-[(2S)-2-Amino-2-carboxyethyl]-L-glutamate. O-Phospho-L-serine + L-Glutamate <=> N-[(2S)-2-Amino-2-carboxyethyl]-L-glutamate + Orthophosphate (R11705, EC 2.5.1.140). Catalysed by N-(2-amino-2-carboxyethyl)-L-glutamate synthase: sbnA (HG15A2_27850).
